GDP-L-fucose biosynthesis I (from GDP-D-mannose)

Organism: Nelumbo nucifera
Source: Plant Reactome R-NNU-1119620

Inferred computationally, by protein orthology, from the curated rice pathway; names of forms and residue numbers follow that pathway's proteins.

Part of: Carbohydrate metabolism

Steps in order:

Step 1: GDP-mannose 4,6-dehydratase
Inputs: GDP-Man [cytosol]
Outputs: H2O [cytosol] + GDP-4-dehydro-6-deoxy-D-mannose [cytoplasm]
Enzyme or catalyst: GDP-mannose 4,6-dehydratase [Golgi membrane], GDP-mannose 4,6-dehydratase activity (EC 4.2.1.47)
Where:
  GDP-Man = GDP-alpha-D-mannose(2-)
  GDP-4-dehydro-6-deoxy-D-mannose = GDP-4-dehydro-6-deoxy-alpha-D-mannose
  GDP-mannose 4,6-dehydratase = any of Homologues of UDP-glucuronate 4-epimerase (LOC_OS09G32670.1), NNU_23013-RA, Homologues of GDP-mannose 4,6 dehydratase 2 (LOC_OS06G04620.1), Homologues of NAD dependent epimerase/dehydratase family domain containing protein (LOC_OS03G16980.1), NNU_01608-RA
  Homologues of UDP-glucuronate 4-epimerase (LOC_OS09G32670.1) = any of NNU_25779-RA, NNU_20785-RA, NNU_18208-RA, NNU_06685-RA, NNU_15862-RA, NNU_25219-RA
  Homologues of GDP-mannose 4,6 dehydratase 2 (LOC_OS06G04620.1) = any of NNU_19710-RA, NNU_08020-RA, NNU_00190-RA
  Homologues of NAD dependent epimerase/dehydratase family domain containing protein (LOC_OS03G16980.1) = any of NNU_15122-RA, NNU_12302-RA
Followed by: step 2

Step 2: GDP-L-fucose synthase
Inputs: NADPH [cytosol] + GDP-4-dehydro-6-deoxy-D-mannose [cytoplasm]
Outputs: NADP+ [cytosol] + GDP-Fuc [cytosol]
Enzyme or catalyst: NNU_09575-RA [cytosol], GDP-L-fucose synthase activity (EC 1.1.1.271)
Where:
  GDP-Fuc = GDP-L-fucose

Participating genes (14): NNU_00190-RA, NNU_01608-RA, NNU_06685-RA, NNU_08020-RA, NNU_09575-RA, NNU_12302-RA, NNU_15122-RA, NNU_15862-RA, NNU_18208-RA, NNU_19710-RA, NNU_20785-RA, NNU_23013-RA, NNU_25219-RA, NNU_25779-RA